Ttc1
Organism: Rattus norvegicus (translated from human by orthology)
Evidence: text mining, prediction, high-throughput screens or automatic expansion of pathway diagrams; not curated as such by hand
Identifier: F7ER79

Text-mined or predicted regulation:
- Transcription factors without a cited paper, each regulates transcription of Ttc1: A0A8I5ZMQ8 [ARACNe-GTEx, PAZAR, DoRothEA confidence D]; A6IHU9, Foxa1, Prdm14, Spi1, Tfap2c [PAZAR, DoRothEA confidence D]; Epas1, Hoxb7 [ReMap, DoRothEA confidence D]; Jund [ENCODE-proximal]